Peptide metabolism in Eggerthella lenta Valencia
Subsystem of AGORA2 Eggerthella lenta Valencia, a genome-scale metabolic model of Eggerthella lenta Valencia, version 2.01. It holds 18 reactions and 8 genes.

reaction | equation | compartment | EC | gene rule | PMID
Hydrolysis of L-alanyl-L-aspartate | L-alanyl-L-aspartate + H2O ⇌ L-alanine + L-aspartate | cytosol | 3.4.11.23 | (Eggerthella_lenta_Valencia.CDS.458_CDS or Eggerthella_lenta_Valencia.CDS.1880_CDS or Eggerthella_lenta_Valencia.CDS.1880 or Eggerthella_lenta_Valencia.CDS.458) or (Eggerthella_lenta_Valencia.CDS.2050 or Eggerthella_lenta_Valencia.CDS.2181_CDS or Eggerthella_lenta_Valencia.CDS.2050_CDS or Eggerthella_lenta_Valencia.CDS.2181) | -
Hydrolysis of L-alanyl-L-glutamine | L-alanyl-L-glutamine + H2O ⇌ L-alanine + L-glutamine | cytosol | 3.4.11.23 | (Eggerthella_lenta_Valencia.CDS.458_CDS or Eggerthella_lenta_Valencia.CDS.1880_CDS or Eggerthella_lenta_Valencia.CDS.1880 or Eggerthella_lenta_Valencia.CDS.458) or (Eggerthella_lenta_Valencia.CDS.2181_CDS or Eggerthella_lenta_Valencia.CDS.2050_CDS or Eggerthella_lenta_Valencia.CDS.2181 or Eggerthella_lenta_Valencia.CDS.2050) | -
Hydrolysis of L-alanyl-L-glutamate | L-alanyl-L-glutamate + H2O ⇌ L-alanine + L-glutamate | cytosol | 3.4.11.23 | (Eggerthella_lenta_Valencia.CDS.1880 or Eggerthella_lenta_Valencia.CDS.458_CDS or Eggerthella_lenta_Valencia.CDS.1880_CDS or Eggerthella_lenta_Valencia.CDS.458) or (Eggerthella_lenta_Valencia.CDS.2181 or Eggerthella_lenta_Valencia.CDS.2050_CDS or Eggerthella_lenta_Valencia.CDS.2181_CDS or Eggerthella_lenta_Valencia.CDS.2050) | -
Hydrolysis of L-alanylglycine | L-alanylglycine + H2O ⇌ L-alanine + Glycine | cytosol | 3.4.11.23 | (Eggerthella_lenta_Valencia.CDS.458 or Eggerthella_lenta_Valencia.CDS.1880_CDS or Eggerthella_lenta_Valencia.CDS.458_CDS or Eggerthella_lenta_Valencia.CDS.1880) or (Eggerthella_lenta_Valencia.CDS.2181 or Eggerthella_lenta_Valencia.CDS.2050_CDS or Eggerthella_lenta_Valencia.CDS.2181_CDS or Eggerthella_lenta_Valencia.CDS.2050) | -
Hydrolysis of L-alanyl-L-histidine | L-alanyl-L-histidine + H2O ⇌ L-alanine + L-histidine | cytosol | 3.4.11.23 | (Eggerthella_lenta_Valencia.CDS.1880_CDS or Eggerthella_lenta_Valencia.CDS.458_CDS or Eggerthella_lenta_Valencia.CDS.1880 or Eggerthella_lenta_Valencia.CDS.458) or (Eggerthella_lenta_Valencia.CDS.2181_CDS or Eggerthella_lenta_Valencia.CDS.2050_CDS or Eggerthella_lenta_Valencia.CDS.2181 or Eggerthella_lenta_Valencia.CDS.2050) | -
Hydrolysis of L-alanyl-L-leucine | L-alanyl-L-leucine + H2O ⇌ L-alanine + L-leucine | cytosol | 3.4.11.23 | (Eggerthella_lenta_Valencia.CDS.458 or Eggerthella_lenta_Valencia.CDS.1880 or Eggerthella_lenta_Valencia.CDS.458_CDS or Eggerthella_lenta_Valencia.CDS.1880_CDS) or (Eggerthella_lenta_Valencia.CDS.2050 or Eggerthella_lenta_Valencia.CDS.2181_CDS or Eggerthella_lenta_Valencia.CDS.2050_CDS or Eggerthella_lenta_Valencia.CDS.2181) | -
Hydrolysis of L-alanyl-L-threonine | L-alanyl-L-threonine + H2O ⇌ L-alanine + L-threonine | cytosol | 3.4.11.23 | (Eggerthella_lenta_Valencia.CDS.458_CDS or Eggerthella_lenta_Valencia.CDS.1880_CDS or Eggerthella_lenta_Valencia.CDS.1880 or Eggerthella_lenta_Valencia.CDS.458) or (Eggerthella_lenta_Valencia.CDS.2050 or Eggerthella_lenta_Valencia.CDS.2181_CDS or Eggerthella_lenta_Valencia.CDS.2050_CDS or Eggerthella_lenta_Valencia.CDS.2181) | -
Hydrolysis of L-methionyl-L-alanine | H2O + L-methionyl-L-alanine ⇌ L-alanine + L-methionine | cytosol | 3.4.11.23 | (Eggerthella_lenta_Valencia.CDS.458_CDS or Eggerthella_lenta_Valencia.CDS.1880_CDS or Eggerthella_lenta_Valencia.CDS.1880 or Eggerthella_lenta_Valencia.CDS.458) or (Eggerthella_lenta_Valencia.CDS.2181 or Eggerthella_lenta_Valencia.CDS.2050_CDS or Eggerthella_lenta_Valencia.CDS.2181_CDS or Eggerthella_lenta_Valencia.CDS.2050) | -
Hydrolysis of Glycyl-L-methionine | Glycyl-L-methionine + H2O ⇌ Glycine + L-methionine | cytosol | 3.4.11.23 | (Eggerthella_lenta_Valencia.CDS.458 or Eggerthella_lenta_Valencia.CDS.1880 or Eggerthella_lenta_Valencia.CDS.458_CDS or Eggerthella_lenta_Valencia.CDS.1880_CDS) or (Eggerthella_lenta_Valencia.CDS.2050 or Eggerthella_lenta_Valencia.CDS.2181_CDS or Eggerthella_lenta_Valencia.CDS.2181 or Eggerthella_lenta_Valencia.CDS.2050_CDS) | -
Hydrolysis of Glycyl-L-asparagine | Glycyl-L-asparagine + H2O ⇌ L-asparagine + Glycine | cytosol | 3.4.11.23 | (Eggerthella_lenta_Valencia.CDS.1880 or Eggerthella_lenta_Valencia.CDS.1880_CDS or Eggerthella_lenta_Valencia.CDS.458_CDS or Eggerthella_lenta_Valencia.CDS.458) or (Eggerthella_lenta_Valencia.CDS.2050 or Eggerthella_lenta_Valencia.CDS.2181_CDS or Eggerthella_lenta_Valencia.CDS.2050_CDS or Eggerthella_lenta_Valencia.CDS.2181) | -
Hydrolysis of Glycyl-L-aspartate | Glycyl-L-aspartate + H2O ⇌ L-aspartate + Glycine | cytosol | 3.4.11.23 | (Eggerthella_lenta_Valencia.CDS.1880_CDS or Eggerthella_lenta_Valencia.CDS.458_CDS or Eggerthella_lenta_Valencia.CDS.1880 or Eggerthella_lenta_Valencia.CDS.458) or (Eggerthella_lenta_Valencia.CDS.2050_CDS or Eggerthella_lenta_Valencia.CDS.2181 or Eggerthella_lenta_Valencia.CDS.2181_CDS or Eggerthella_lenta_Valencia.CDS.2050) | -
Hydrolysis of Glycyl-L-glutamine | Glycyl-L-glutamine + H2O ⇌ L-glutamine + Glycine | cytosol | 3.4.11.23 | (Eggerthella_lenta_Valencia.CDS.458 or Eggerthella_lenta_Valencia.CDS.1880 or Eggerthella_lenta_Valencia.CDS.458_CDS or Eggerthella_lenta_Valencia.CDS.1880_CDS) or (Eggerthella_lenta_Valencia.CDS.2050_CDS or Eggerthella_lenta_Valencia.CDS.2181 or Eggerthella_lenta_Valencia.CDS.2181_CDS or Eggerthella_lenta_Valencia.CDS.2050) | -
Hydrolysis of Glycyl-L-glutamate | Glycyl-L-glutamate + H2O ⇌ L-glutamate + Glycine | cytosol | 3.4.11.23 | (Eggerthella_lenta_Valencia.CDS.1880_CDS or Eggerthella_lenta_Valencia.CDS.458_CDS or Eggerthella_lenta_Valencia.CDS.1880 or Eggerthella_lenta_Valencia.CDS.458) or (Eggerthella_lenta_Valencia.CDS.2050 or Eggerthella_lenta_Valencia.CDS.2181_CDS or Eggerthella_lenta_Valencia.CDS.2050_CDS or Eggerthella_lenta_Valencia.CDS.2181) | -
Hydrolysis of Glycylleucine | Glycylleucine + H2O ⇌ Glycine + L-leucine | cytosol | 3.4.11.2 | (Eggerthella_lenta_Valencia.CDS.458 or Eggerthella_lenta_Valencia.CDS.458_CDS or Eggerthella_lenta_Valencia.CDS.1880_CDS or Eggerthella_lenta_Valencia.CDS.1880) or (Eggerthella_lenta_Valencia.CDS.2050 or Eggerthella_lenta_Valencia.CDS.2181_CDS or Eggerthella_lenta_Valencia.CDS.2181 or Eggerthella_lenta_Valencia.CDS.2050_CDS) | -
Hydrolysis of Glycylphenylalanine | Glycylphenylalanine + H2O ⇌ Glycine + L-phenylalanine | cytosol | 3.4.11.2 | (Eggerthella_lenta_Valencia.CDS.458 or Eggerthella_lenta_Valencia.CDS.1880 or Eggerthella_lenta_Valencia.CDS.458_CDS or Eggerthella_lenta_Valencia.CDS.1880_CDS) or (Eggerthella_lenta_Valencia.CDS.2050 or Eggerthella_lenta_Valencia.CDS.2181 or Eggerthella_lenta_Valencia.CDS.2050_CDS or Eggerthella_lenta_Valencia.CDS.2181_CDS) | -
Hydrolysis of Prolylglycine | Glycylproline + H2O ⇌ Glycine + L-proline | cytosol | 3.4.13.18 | (Eggerthella_lenta_Valencia.CDS.1880 or Eggerthella_lenta_Valencia.CDS.1880_CDS or Eggerthella_lenta_Valencia.CDS.458_CDS or Eggerthella_lenta_Valencia.CDS.458) or (Eggerthella_lenta_Valencia.CDS.2050 or Eggerthella_lenta_Valencia.CDS.2181 or Eggerthella_lenta_Valencia.CDS.2050_CDS or Eggerthella_lenta_Valencia.CDS.2181_CDS) | -
Hydrolysis of Glycyl-L-tyrosine | Glycyl-L-tyrosine + H2O ⇌ Glycine + L-tyrosine | cytosol | 3.4.11.23 | (Eggerthella_lenta_Valencia.CDS.1880 or Eggerthella_lenta_Valencia.CDS.1880_CDS or Eggerthella_lenta_Valencia.CDS.458_CDS or Eggerthella_lenta_Valencia.CDS.458) or (Eggerthella_lenta_Valencia.CDS.2181_CDS or Eggerthella_lenta_Valencia.CDS.2181 or Eggerthella_lenta_Valencia.CDS.2050_CDS or Eggerthella_lenta_Valencia.CDS.2050) | -
Gly-Cys aminopeptidase | Gly-Cys + H2O → L-cysteine + Glycine | cytosol | - | (Eggerthella_lenta_Valencia.CDS.458 or Eggerthella_lenta_Valencia.CDS.1880_CDS or Eggerthella_lenta_Valencia.CDS.458_CDS or Eggerthella_lenta_Valencia.CDS.1880) or (Eggerthella_lenta_Valencia.CDS.2050 or Eggerthella_lenta_Valencia.CDS.2181_CDS or Eggerthella_lenta_Valencia.CDS.2181 or Eggerthella_lenta_Valencia.CDS.2050_CDS) | -